Organism: Mus musculus (translated from human by orthology)
Evidence: text mining, prediction, high-throughput screens or automatic expansion of pathway diagrams; not curated as such by hand

Text-mined or predicted regulation:
1. Clk1 (Dual specificity protein kinase CLK1) acts on [this gene product] [NetworKIN; PMID 17570479]
2. Csnk1d (Casein kinase I isoform delta) acts on [this gene product] [NetworKIN; PMID 17570479]
3. Ptk6 (Protein-tyrosine kinase 6) acts on [this gene product] [NetworKIN; PMID 17570479]
4. Rps6ka5 (Ribosomal protein S6 kinase alpha-5) acts on [this gene product] [NetworKIN; PMID 17570479]
5. Sgk1 (Serine/threonine-protein kinase Sgk1) acts on [this gene product] [NetworKIN; PMID 17570479]
6. Transcription factors without a cited paper, each regulates transcription of [this gene product]: Elf1, Sin3a [ENCODE-proximal]
7. Phosphorylation at Ser15 by Clk1 [KEA; PMID 17570479]; Rps6ka5 [KEA; PMID 17570479]; Sgk1 [KEA; PMID 17570479]
8. Phosphorylation at Ser17 by Csnk1d [KEA; PMID 17570479]
9. Phosphorylation at Tyr147 by Ptk6 [KEA; PMID 17570479]

Target: BC005624
Identifier: Q3TQI7
Protein name: Splicing factor C9orf78 homolog